Exchange and demand reactions in Kingella kingae Vir5453
Subsystem of EMBL GEMs Kingella kingae Vir5453, a genome-scale metabolic model of Kingella kingae Vir5453. It holds 153 reactions.

Boundary reactions, extracellular space, both ways: D-Glucose; H2O; 2',3'-Cyclic AMP; 2',3'-Cyclic CMP; 2',3'-Cyclic GMP; 2',3'-Cyclic UMP; H+; 2-Phosphoglycolate; 3,4-Dihydroxybenzoate; L-Leucine; L-alanine-D-glutamate-meso-2,6-diaminoheptanedioate; 4-Hydroxybenzoate; L-Alanine; Chloride; 5-Methylthio-D-ribose; 4-Aminobutanoate; Acetaldehyde; N-Acetyl-D-galactosamine 1-phosphate; N-Acetyl-D-glucosamine 1-phosphate; Acetate; Choline; Phosphate; Adenosine; Inosine; Ammonium; Adenine; L-Malate; L-Asparagine; D-Alanine; L-Glutamine; Glycine; L-Serine; L-Threonine; AMP; Cys-Gly; Maltose; Fe3+; L-Lysine; Ornithine; L-Aspartate; Potassium; L-Proline; Methanol; Butyrate (n-C4:0); Benzoate; Calcium; Choline sulfate; Citrate; Magnesium; Mn2+; Co2+; Zinc; Succinate; Formate; Cold adapted KDO(2)-lipid (A); CMP; CO2; Core oligosaccharide lipid A; Cu2+; O2; L-Glutamate; Cytidine; Deoxyadenosine; Deoxyinosine; DAMP; Decanoate (n-C10:0); DCMP; Deoxycytidine; Dodecanoate (n-C12:0); DGMP; 2-3-dihydroxybenzoylserine trimer-Fe-III; DIMP; D-Lactate; DTMP; DUMP; Deoxyuridine; Phosphoethanolamine KDO(2)-lipid (A); Hexadecanoate (n-C16:0); Hexadecenoate (n-C16:1); Octadecanoate (n-C18:0); Octadecenoate (n-C18:1); Tetradecanoate (n-C14:0); Ethanol; H2; Fe2+; Enterochelin; Ferrioxamine-B-fe; Ferrioxamine-B; D-Fructose; Fumarate; D-Glucose 1-phosphate; Sn-Glycero-3-phosphoethanolamine; Alpha-D-Galactose 1-phosphate; D-Galactose; Reduced glutathione; D-Gluconate; D-Glucuronate 1-phosphate; D-Glucuronate; Glycine betaine; Glycerol 2-phosphate; Glycolate; Glycerol; GMP; Oxidized glutathione; Hydrogen peroxide; Guanine; Hydrogen sulfide; Protoheme; Hypoxanthine; L-Isoleucine; IMP; Indole; KDO(2)-lipid IV(A); L-Lactate; D-Malate; L-Methionine; Nitrous oxide; Nicotinamide; Nitrite; UMP; Nitrate; Nitric oxide; Uridine; Oxaloacetate; Undecaprenyl diphosphate galactose-rhamnose-mannose-abequose-acetyl; Octanoate (n-C8:0); Orotate; Propionate (n-C3:0); O-Phospho-L-serine; Putrescine; Pyruvate; UDPglucose; L-Tryptophan; L-Valine; Spermidine; UDPgalactose; Shikimate; Sulfur; Thiamin; Thymidine; L-Threonine O-3-phosphate; Toluene; Tetradecenoate (n-C14:1); UDP-N-acetyl-D-glucosamine; UDP-N-acetyl-D-galactosamine; UDP-D-glucuronate; Uracil; Xanthosine 5'-phosphate; Xanthosine.
Boundary reactions, cytosol, leaves the system: 2-Octaprenyl-6-hydroxyphenol; 5'-deoxyribose; 4-hydroxy-5-methyl-3(2H)-furanone; Lipoate (protein bound).